Nucleotide excision repair - Streptomyces griseochromogenes
KEGG pathway sgs03420
Organism: Streptomyces griseochromogenes (Prokaryotes > Bacteria > Actinomycetota > Streptomyces)
Genes are placed on KEGG's reference pathway by orthology. The organism may not use every step.
Class: Genetic Information Processing > Replication and repair

Nucleotide excision repair (NER) is a mechanism to recognize and repair bulky DNA damage caused by compounds, environmental carcinogens, and exposure to UV-light. In humans hereditary defects in the NER pathway are linked to at least three diseases: xeroderma pigmentosum (XP), Cockayne syndrome (CS), and trichothiodystrophy (TTD). The repair of damaged DNA involves at least 30 polypeptides within two different sub-pathways of NER known as transcription-coupled repair (TCR-NER) and global genome repair (GGR-NER). TCR refers to the expedited repair of lesions located in the actively transcribed strand of genes by RNA polymerase II (RNAP II). In GGR-NER the first step of damage recognition involves XPC-hHR23B complex together with XPE complex (in prokaryotes, uvrAB complex). The following steps of GGR-NER and TCR-NER are similar.

## Genes
* AVL59_43350: transcription-repair coupling factor [K03723; EC 5.6.2.4]
* AVL59_36640: excinuclease ABC subunit A [K03701]
* AVL59_16310: ABC transporter [K03701]
* AVL59_36700: excinuclease ABC subunit B [K03702]
* AVL59_36615: excinuclease ABC subunit C [K03703]
* AVL59_06660: ATP-dependent DNA helicase [K03657; EC 5.6.2.4]
* AVL59_06680: ATP-dependent DNA helicase [K03657; EC 5.6.2.4]
* AVL59_04740: ATP-dependent DNA helicase PcrA [K03657; EC 5.6.2.4]
* AVL59_36925: DNA polymerase I [K02335; EC 2.7.7.7]
* AVL59_19720: DNA ligase (NAD(+)) LigA [K01972; EC 6.5.1.2]
* AVL59_08490: DNA ligase (NAD(+)) LigA [K01972; EC 6.5.1.2]
* AVL59_44790: helicase [K10843; EC 5.6.2.4]
